ATP-dependent chromatin remodeling - Danio rerio (zebrafish)
KEGG pathway dre03082
Organism: Danio rerio (zebrafish) (Eukaryotes > Animals > Fishes > Cypriniformes)
Derived from the reference map by orthology, which does not show that the pathway is active here.
Class: Genetic Information Processing > Chromosome

Genes:
  si:ch73-368j24.13 (100000574): histone H2A [K11251]
  h2ax2 (100001004): histone H2A [K11251]
  vps72a (100001285): vacuolar protein sorting-associated protein 72 [K11664]
  mta3 (100003254): metastasis-associated protein MTA [K11660]
  brd8a (100003763): bromodomain-containing protein 8 [K11321]
  hist1h2a6 (100003969): histone H2A [K11251]
  hist1h2a11 (100004011): histone H2A [K11251]
  si:dkey-23a13.20 (100004510): histone H2A [K11251]
  si:dkey-261m9.7 (100004768): histone H2A [K11251]
  hist1h2a7 (100006331): histone H2A [K11251]
  hist1h2a3 (100125271): histone H2A [K11251]
  arid1aa (100141358): AT-rich interactive domain-containing protein 1 [K11653]
  100148591: histone H2A [K11251]
  si:ch1073-159d7.11 (100151041): histone H2A [K11251]
  h2af1al (100332229): histone H2A [K11251]
  hist1h2a10 (100332885): histone H2A [K11251]
  si:dkey-108k21.19 (100333615): histone H2A [K11251]
  smarca4b (100535713): SWI/SNF-related matrix-associated actin-dependent regulator of chromatin subfamily A member 2/4 [K11647; EC 5.6.2.-]
  baz2bb (100536981): bromodomain adjacent to zinc finger domain protein 2B [K26167]
  si:ch211-113a14.7 (101882533): histone H2A [K11251]
  si:dkey-23a13.6 (103908687): histone H2A [K11251]
  si:dkey-108k21.15 (103909881): histone H2A [K11251]
  103910228: transcriptional repressor p66 [K23194]
  si:ch1073-153i20.5 (103911342): histone H2A [K11251]
  cdk2ap1 (108191561): cyclin-dependent kinase 2-associated protein 1 [K26454]
  ino80da (110440037): INO80 complex subunit D [K11668]
  hdac1 (192302): histone deacetylase 1 [K06067; EC 3.5.1.98]
  actl6a (192313): actin-like protein 6A [K11340]
  h2az2a (252913): histone H2A [K11251]
  smarca5 (282615): SWI/SNF-related matrix-associated actin-dependent regulator of chromatin subfamily A member 5 [K11654; EC 5.6.2.-]
  smarcb1b (30731): SWI/SNF-related matrix-associated actin-dependent regulator of chromatin subfamily B member 1 [K11648]
  ruvbl2 (317678): RuvB-like protein 2 [K11338; EC 5.6.2.3]
  ruvbl1 (317679): ruvB-like 1 [K04499; EC 5.6.2.4]
  mbd3b (321217): methyl-CpG-binding domain protein 3 [K11591]
  rbbp4 (321726): histone-binding protein RBBP4 [K10752]
  rbbp7 (322129): histone-binding protein RBBP4 [K10752]
  smarce1 (322248): SWI/SNF-related matrix-associated actin-dependent regulator of chromatin subfamily E member 1 [K11651]
  yy1a (322397): transcription factor YY [K09201]
  smarcd1 (323115): SWI/SNF-related matrix-associated actin-dependent regulator of chromatin subfamily D [K11650]
  bptf (324479): nucleosome-remodeling factor subunit BPTF [K11728]
  actr6 (324822): actin-related protein 6 [K11662]
  mta2 (326078): metastasis-associated protein MTA [K11660]
  ss18 (326668): protein SSXT [K15623]
  actr8 (326866): actin-related protein 8 [K11673]
  dpf2l (326933): zinc finger protein ubi-d4 [K13196]
  phf6 (327070): PHD finger protein 6 [K23310]
  rsf1b.1 (327618): remodeling and spacing factor 1 [K11657]
  smarca2 (334032): SWI/SNF-related matrix-associated actin-dependent regulator of chromatin subfamily A member 2/4 [K11647; EC 5.6.2.-]
  baz1a (334173): bromodomain adjacent to zinc finger domain protein 1A [K11655]
  mbd2 (337105): methyl-CpG-binding domain protein 2 [K11590]
  mbd3a (337133): methyl-CpG-binding domain protein 3 [K11591]
  brd8b (337414): bromodomain-containing protein 8 [K11321]
  smarca4a (353295): SWI/SNF-related matrix-associated actin-dependent regulator of chromatin subfamily A member 2/4 [K11647; EC 5.6.2.-]
  bicra (386775): BRD4-interacting chromatin-remodeling complex-associated protein [K25612]
  dmap1 (393225): DNA methyltransferase 1-associated protein 1 [K11324]
  brd9 (393245): bromodomain-containing protein 9 [K22184]
  phf10 (393628): BRG1-associated factor 45A [K22197]
  mrgbp (393709): MRG-binding protein [K11343]
  pole3 (393774): DNA polymerase epsilon subunit 3 [K02326; EC 2.7.7.7]
  ing3 (393911): inhibitor of growth protein 3 [K11319]
  h2ax (394048): histone H2A [K11251]
  epc2 (394050): enhancer of polycomb-like protein [K11322]
  ino80e (402932): INO80 complex subunit E [K11669]
  smarcc1a (403020): SWI/SNF-related matrix-associated actin-dependent regulator of chromatin subfamily C [K11649]
  h2az2b (403077): histone H2A [K11251]
  gatad2ab (405852): transcriptional repressor p66 [K23194]
  uchl5 (406357): ubiquitin carboxyl-terminal hydrolase L5 [K05610; EC 3.4.19.12]
  yy1b (406394): transcription factor YY [K09201]
  bcl7ba (406444): B-cell CLL/lymphoma 7 protein [K25605]
  mcrs1 (406557): microspherule protein 1 [K11674]
  brd7 (406675): bromodomain-containing protein 7 [K11723]
  actr5 (406809): actin-related protein 5 [K11672]
  znhit1 (407699): zinc finger HIT domain-containing protein 1 [K11663]
  kat5a (436638): histone acetyltransferase HTATIP [K11304; EC 2.3.1.48]
  zgc:92664 (436695): chromatin complexes subunit BAP18 [K23406]
  morf4l1 (436877): mortality factor 4-like protein 1 [K11339]
  yeats4 (437025): YEATS domain-containing protein 4 [K11341]
  pbrm1l (445141): protein polybromo-1 [K11757]
  meaf6 (445300): chromatin modification-related protein EAF6 [K11344]
  h2ax1 (449794): histone H2A [K11251]
  baz2a (450079): bromodomain adjacent to zinc finger domain protein 2A [K15224]
  dpf2 (474324): zinc finger protein ubi-d4 [K13196]
  bacc1 (494062): chromatin complexes subunit BAP18 [K23406]
  494160
  chrac1 (503606): chromatin accessibility complex protein 1 [K11656]
  kat5b (503731): histone acetyltransferase HTATIP [K11304; EC 2.3.1.48]
  smarcc1b (553471): SWI/SNF-related matrix-associated actin-dependent regulator of chromatin subfamily C [K11649]
  actl6b (553775): actin-like protein 6B [K11652]
  hist1h2a2 (554094): histone H2A [K11251]
  trrap (557263): transformation/transcription domain-associated protein [K08874]
  chd4a (558344): chromodomain-helicase-DNA-binding protein 4 [K11643; EC 5.6.2.-]
  macroh2a2 (558711): histone H2A [K11251]
  559084
  hist1h2a5 (559220): histone H2A [K11251]
  smarca1 (559803): SWI/SNF-related matrix-associated actin-dependent regulator of chromatin subfamily A member 1 [K11727; EC 5.6.2.-]
  chd4b (560622): chromodomain-helicase-DNA-binding protein 4 [K11643; EC 5.6.2.-]
  si:ch211-113a14.29 (560974): histone H2A [K11251]
  baz2ba (561095): bromodomain adjacent to zinc finger domain protein 2B [K26167]
  si:ch211-113a14.25 (561187): histone H2A [K11251]
  gatad2b (562045): transcriptional repressor p66 [K23194]
  smarcd3b (562140): SWI/SNF-related matrix-associated actin-dependent regulator of chromatin subfamily D [K11650]
  ep400 (562355): E1A-binding protein p400 [K11320; EC 5.6.2.-]
  dpf3 (562738): zinc finger protein neuro-d4/cer-d4 [K22198]
  si:dkey-261m9.11 (563177): histone H2A [K11251]
  ino80db (563304): INO80 complex subunit D [K11668]
  srcap (563456): helicase SRCAP/SWR1 [K11661; EC 5.6.2.-]
  smarcd2 (564317): SWI/SNF-related matrix-associated actin-dependent regulator of chromatin subfamily D [K11650]
  smarcd3a (564652): SWI/SNF-related matrix-associated actin-dependent regulator of chromatin subfamily D [K11650]
  rsf1a (564825): remodeling and spacing factor 1 [K11657]
  pbrm1 (565366): protein polybromo-1 [K11757]
  epc1b (566102): enhancer of polycomb-like protein [K11322]
  dpf1 (566219): zinc finger protein neuro-d4/cer-d4 [K22198]
  arid2 (566352): AT-rich interactive domain-containing protein 2 [K11765]
  epc1a (566686): enhancer of polycomb-like protein [K11322]
  ino80 (566768): chromatin-remodeling ATPase INO80 [K11665; EC 5.6.2.-]
  smarcc2 (567476): SWI/SNF-related matrix-associated actin-dependent regulator of chromatin subfamily C [K11649]
  nfrkb (567709): nuclear factor related to kappa-B-binding protein [K11671]
  arid1ab (568161): AT-rich interactive domain-containing protein 1 [K11653]
  chd3 (568230): chromodomain-helicase-DNA-binding protein 3 [K11642; EC 5.6.2.-]
  arid1b (569589): AT-rich interactive domain-containing protein 1 [K11653]
  570115: histone H2A [K11251]
  baz1b (571727): bromodomain adjacent to zinc finger domain protein 1B [K11658]
  actb1 (57934): actin, cytoplasmic 1 [K05692]
  actb2 (57935): actin, cytoplasmic 2 [K05692]
  bcl7a (57952): B-cell CLL/lymphoma 7 protein [K25605]
  hist1h2a4 (606720): histone H2A [K11251]
  macroh2a1 (678613): histone H2A [K11251]
  ino80b (768122): INO80 complex subunit B [K11666]
  ino80c (791987): INO80 complex subunit C [K11667]
  mta1 (794477): metastasis-associated protein MTA [K11660]
  vps72b (795272): vacuolar protein sorting-associated protein 72 [K11664]
  tfpt (796934): TCF3 fusion partner [K11670]
  smarcb1a (799716): SWI/SNF-related matrix-associated actin-dependent regulator of chromatin subfamily B member 1 [K11648]
  cecr2 (799918): cat eye syndrome critical region protein 2 [K25830]
  bcl7bb (81595): B-cell CLL/lymphoma 7 protein [K25605]
